# Lipoic acid metabolism - Streptomyces deccanensis
KEGG pathway sdec00785
Organism: Streptomyces deccanensis (Prokaryotes > Bacteria > Actinomycetota > Streptomyces)
The steps and any description are KEGG's general ones. This genome's genes are matched to them by orthology.
Class: Metabolism > Metabolism of cofactors and vitamins

Pyruvate oxidation, pyruvate => acetyl-CoA (module M00307, complete in this genome):
1. Pyruvate + Thiamin diphosphate => 2-(alpha-Hydroxyethyl)thiamine diphosphate. Pyruvate + Thiamin diphosphate <=> 2-(alpha-Hydroxyethyl)thiamine diphosphate + CO2 (R00014, EC 1.2.4.1). Catalysed by pyruvate dehydrogenase E1 component: aceE (L3078_12805), aceE (L3078_14060).
2. 2-(alpha-Hydroxyethyl)thiamine diphosphate + Enzyme N6-(lipoyl)lysine <=> [Dihydrolipoyllysine-residue acetyltransferase] S-acetyldihydrolipoyllysine + Thiamin diphosphate (R03270, EC 1.2.4.1). Catalysed by pyruvate dehydrogenase E1 component: aceE.
3. [Dihydrolipoyllysine-residue acetyltransferase] S-acetyldihydrolipoyllysine => Acetyl-CoA + Enzyme N6-(dihydrolipoyl)lysine. Acetyl-CoA + Enzyme N6-(dihydrolipoyl)lysine <=> CoA + [Dihydrolipoyllysine-residue acetyltransferase] S-acetyldihydrolipoyllysine (R02569, EC 2.3.1.12). Catalysed by pyruvate dehydrogenase E2 component (dihydrolipoyllysine-residue acetyltransferase): L3078_00755, L3078_01165, sucB (L3078_12795).
- Alternative to steps 1-3: Pyruvate => Acetyl-CoA. Pyruvate + CoA + NAD+ <=> Acetyl-CoA + CO2 + NADH + H+ (R00209, EC 1.2.1.104). Catalysed by pyruvate dehydrogenase E1 component: aceE; dihydrolipoyl dehydrogenase: lpdA (L3078_00515), lpdA (L3078_12790); pyruvate dehydrogenase E2 component (dihydrolipoyllysine-residue acetyltransferase): L3078_00755, L3078_01165, sucB.
4. Enzyme N6-(dihydrolipoyl)lysine <=> Enzyme N6-(lipoyl)lysine. Enzyme N6-(dihydrolipoyl)lysine + NAD+ <=> Enzyme N6-(lipoyl)lysine + NADH + H+ (R07618, EC 1.8.1.4). Catalysed by dihydrolipoyl dehydrogenase: lpdA.

Lipoic acid biosynthesis, plants and bacteria, octanoyl-ACP => dihydrolipoyl-E2/H (module M00881, complete in this genome):
1. Octanoyl-[acp] => [Lipoyl-carrier protein E2]-N6-octanoyl-L-lysine. Octanoyl-[acp] + Lipoyl-carrier protein E2 <=> [Lipoyl-carrier protein E2]-N6-octanoyl-L-lysine + Acyl-carrier protein (R12427, EC 2.3.1.181). Catalysed by lipoyl(octanoyl) transferase: lipB (L3078_12855).
2. [Lipoyl-carrier protein E2]-N6-octanoyl-L-lysine => Enzyme N6-(dihydrolipoyl)lysine. [Lipoyl-carrier protein E2]-N6-octanoyl-L-lysine + [Fe-S] cluster scaffold protein carrying a [4Fe-4S]2+ cluster + 2 S-Adenosyl-L-methionine + 2 Reduced [2Fe-2S] ferredoxin + 8 H+ <=> Enzyme N6-(dihydrolipoyl)lysine + [Fe-S] cluster scaffold protein + 2 Hydrogen sulfide + 4 Fe2+ + 2 L-Methionine + 2 5'-Deoxyadenosine + 2 Oxidized [2Fe-2S] ferredoxin (R12423, EC 2.8.1.8). Catalysed by lipoyl synthase: lipA (L3078_12860).
3. From the substrate of step 1: Octanoyl-[acp] => [Glycine cleavage system H]-N6-octanoyl-L-lysine. Octanoyl-[acp] + Glycine cleavage system H <=> [Glycine cleavage system H]-N6-octanoyl-L-lysine + Acyl-carrier protein (R12428, EC 2.3.1.181). Catalysed by lipoyl(octanoyl) transferase: lipB.
4. [Glycine cleavage system H]-N6-octanoyl-L-lysine => Dihydrolipoylprotein. [Glycine cleavage system H]-N6-octanoyl-L-lysine + [Fe-S] cluster scaffold protein carrying a [4Fe-4S]2+ cluster + 2 S-Adenosyl-L-methionine + 2 Reduced [2Fe-2S] ferredoxin + 8 H+ <=> Dihydrolipoylprotein + [Fe-S] cluster scaffold protein + 2 Hydrogen sulfide + 4 Fe2+ + 2 L-Methionine + 2 5'-Deoxyadenosine + 2 Oxidized [2Fe-2S] ferredoxin (R12424, EC 2.8.1.8). Catalysed by lipoyl synthase: lipA.

Glycine cleavage system (module M00621, complete in this genome):
1. Glycine + Lipoylprotein <=> [Protein]-S8-aminomethyldihydrolipoyllysine + CO2 (R03425, EC 1.4.4.2). Catalysed by glycine cleavage system P protein (glycine dehydrogenase): gcvP (L3078_07895).
2. [Protein]-S8-aminomethyldihydrolipoyllysine + Tetrahydrofolate <=> Dihydrolipoylprotein + 5,10-Methylenetetrahydrofolate + Ammonia (R04125, EC 2.1.2.10). Catalysed by glycine cleavage system T protein (aminomethyltransferase): gcvT (L3078_31880).
3. Dihydrolipoylprotein <=> Lipoylprotein. Dihydrolipoylprotein + NAD+ <=> Lipoylprotein + NADH + H+ (R03815, EC 1.8.1.4). Catalysed by dihydrolipoyl dehydrogenase: lpdA.
4. From the substrate of step 2: Glycine + Tetrahydrofolate => Ammonia + 5,10-Methylenetetrahydrofolate. Glycine + Tetrahydrofolate + NAD+ <=> 5,10-Methylenetetrahydrofolate + Ammonia + CO2 + NADH + H+ (R01221, EC 1.4.1.27). Catalysed by glycine cleavage system P protein (glycine dehydrogenase): gcvP; dihydrolipoyl dehydrogenase: lpdA; glycine cleavage system T protein (aminomethyltransferase): gcvT; glycine cleavage system H protein: gcvH (L3078_31875).

Further reactions:
- Links Enzyme N6-(dihydrolipoyl)lysine + 2-Methylpropanoyl-CoA and [Dihydrolipoyllysine-residue (2-methylpropanoyl)transferase] S-(2-methylpropanoyl)dihydrolipoyllysine. 2-Methylpropanoyl-CoA + Enzyme N6-(dihydrolipoyl)lysine <=> CoA + [Dihydrolipoyllysine-residue (2-methylpropanoyl)transferase] S-(2-methylpropanoyl)dihydrolipoyllysine (R02662, EC 2.3.1.168). Catalysed by 2-oxoisovalerate dehydrogenase E2 component (dihydrolipoyl transacylase): L3078_23245, L3078_23315.
- Links Enzyme N6-(dihydrolipoyl)lysine + (S)-2-Methylbutanoyl-CoA and [Dihydrolipoyllysine-residue (2-methylpropanoyl)transferase] S-(2-methylbutanoyl)dihydrolipoyllysine. (S)-2-Methylbutanoyl-CoA + Enzyme N6-(dihydrolipoyl)lysine <=> CoA + [Dihydrolipoyllysine-residue (2-methylpropanoyl)transferase] S-(2-methylbutanoyl)dihydrolipoyllysine (R03174, EC 2.3.1.168). Catalysed by 2-oxoisovalerate dehydrogenase E2 component (dihydrolipoyl transacylase): L3078_23245, L3078_23315.
- Links Enzyme N6-(dihydrolipoyl)lysine + 3-Methylbutanoyl-CoA and [Dihydrolipoyllysine-residue (2-methylpropanoyl)transferase] S-(3-methylbutanoyl)dihydrolipoyllysine. 3-Methylbutanoyl-CoA + Enzyme N6-(dihydrolipoyl)lysine <=> CoA + [Dihydrolipoyllysine-residue (2-methylpropanoyl)transferase] S-(3-methylbutanoyl)dihydrolipoyllysine (R04097, EC 2.3.1.168). Catalysed by 2-oxoisovalerate dehydrogenase E2 component (dihydrolipoyl transacylase): L3078_23245, L3078_23315.
- 2-Oxoglutarate + Thiamin diphosphate => 3-Carboxy-1-hydroxypropyl-ThPP. 2-Oxoglutarate + Thiamin diphosphate <=> 3-Carboxy-1-hydroxypropyl-ThPP + CO2 (R00621, EC 1.2.4.2). Catalysed by multifunctional 2-oxoglutarate metabolism enzyme: L3078_30890.
- 3-Carboxy-1-hydroxypropyl-ThPP + Enzyme N6-(lipoyl)lysine <=> [Dihydrolipoyllysine-residue succinyltransferase] S-succinyldihydrolipoyllysine + Thiamin diphosphate (R03316, EC 1.2.4.2). Catalysed by multifunctional 2-oxoglutarate metabolism enzyme: L3078_30890.
- Links Thiamin diphosphate + 3-Methyl-2-oxobutanoic acid and 2-Methyl-1-hydroxypropyl-ThPP. 3-Methyl-2-oxobutanoic acid + Thiamin diphosphate <=> 2-Methyl-1-hydroxypropyl-ThPP + CO2 (R07599, EC 1.2.4.4). Catalysed by 2-oxoisovalerate dehydrogenase E1 component subunit alpha: pdhA (L3078_23235), pdhA (L3078_23305); 2-oxoisovalerate dehydrogenase E1 component subunit beta: L3078_23240, L3078_23310.
- Links 2-Methyl-1-hydroxypropyl-ThPP + Enzyme N6-(lipoyl)lysine and Thiamin diphosphate + [Dihydrolipoyllysine-residue (2-methylpropanoyl)transferase] S-(2-methylpropanoyl)dihydrolipoyllysine. 2-Methyl-1-hydroxypropyl-ThPP + Enzyme N6-(lipoyl)lysine <=> [Dihydrolipoyllysine-residue (2-methylpropanoyl)transferase] S-(2-methylpropanoyl)dihydrolipoyllysine + Thiamin diphosphate (R07600, EC 1.2.4.4). Catalysed by 2-oxoisovalerate dehydrogenase E1 component subunit alpha: pdhA; 2-oxoisovalerate dehydrogenase E1 component subunit beta: L3078_23240, L3078_23310.
- Links Thiamin diphosphate + 4-Methyl-2-oxopentanoate and 3-Methyl-1-hydroxybutyl-ThPP. 4-Methyl-2-oxopentanoate + Thiamin diphosphate <=> 3-Methyl-1-hydroxybutyl-ThPP + CO2 (R07601, EC 1.2.4.4). Catalysed by 2-oxoisovalerate dehydrogenase E1 component subunit alpha: pdhA; 2-oxoisovalerate dehydrogenase E1 component subunit beta: L3078_23240, L3078_23310.
- Links 3-Methyl-1-hydroxybutyl-ThPP + Enzyme N6-(lipoyl)lysine and Thiamin diphosphate + [Dihydrolipoyllysine-residue (2-methylpropanoyl)transferase] S-(3-methylbutanoyl)dihydrolipoyllysine. 3-Methyl-1-hydroxybutyl-ThPP + Enzyme N6-(lipoyl)lysine <=> [Dihydrolipoyllysine-residue (2-methylpropanoyl)transferase] S-(3-methylbutanoyl)dihydrolipoyllysine + Thiamin diphosphate (R07602, EC 1.2.4.4). Catalysed by 2-oxoisovalerate dehydrogenase E1 component subunit alpha: pdhA; 2-oxoisovalerate dehydrogenase E1 component subunit beta: L3078_23240, L3078_23310.
- Links Thiamin diphosphate + (S)-3-Methyl-2-oxopentanoic acid and 2-Methyl-1-hydroxybutyl-ThPP. (S)-3-Methyl-2-oxopentanoic acid + Thiamin diphosphate <=> 2-Methyl-1-hydroxybutyl-ThPP + CO2 (R07603, EC 1.2.4.4). Catalysed by 2-oxoisovalerate dehydrogenase E1 component subunit alpha: pdhA; 2-oxoisovalerate dehydrogenase E1 component subunit beta: L3078_23240, L3078_23310.
- Links 2-Methyl-1-hydroxybutyl-ThPP + Enzyme N6-(lipoyl)lysine and Thiamin diphosphate + [Dihydrolipoyllysine-residue (2-methylpropanoyl)transferase] S-(2-methylbutanoyl)dihydrolipoyllysine. 2-Methyl-1-hydroxybutyl-ThPP + Enzyme N6-(lipoyl)lysine <=> [Dihydrolipoyllysine-residue (2-methylpropanoyl)transferase] S-(2-methylbutanoyl)dihydrolipoyllysine + Thiamin diphosphate (R07604, EC 1.2.4.4). Catalysed by 2-oxoisovalerate dehydrogenase E1 component subunit alpha: pdhA; 2-oxoisovalerate dehydrogenase E1 component subunit beta: L3078_23240, L3078_23310.
- [Dihydrolipoyllysine-residue succinyltransferase] S-succinyldihydrolipoyllysine => Succinyl-CoA + Enzyme N6-(dihydrolipoyl)lysine. Succinyl-CoA + Enzyme N6-(dihydrolipoyl)lysine <=> CoA + [Dihydrolipoyllysine-residue succinyltransferase] S-succinyldihydrolipoyllysine (R02570, EC 2.3.1.61). Catalysed by multifunctional 2-oxoglutarate metabolism enzyme: L3078_30890.

Modules complete in this genome:
- Glycine cleavage system (M00621)
- Pyruvate oxidation, pyruvate => acetyl-CoA (M00307)
- Lipoic acid biosynthesis, plants and bacteria, octanoyl-ACP => dihydrolipoyl-E2/H (M00881)
